Regulon: LOC103858945 targets
Species: Brassica rapa
Database: PlantRegMap
Product: transcription factor DYT1
Method: promoter motif matches that lie in conserved elements or pass the FunTFBS conservation filter

Targets with a functional binding site (FunTFBS) (61):
LOC103862158 LOC103833309 LOC103864524 LOC103874481 LOC103837774 LOC103836949 LOC103865924 LOC103855916 LOC103846655 LOC103836951 LOC103861311 LOC103869861 LOC103852355 LOC103855768 LOC103854533 LOC103867110 LOC103852452 LOC103869072 LOC103840411 LOC103863220 LOC103828251 LOC103832439 LOC103850949 LOC103856554 LOC103865734
LOC103837249 LOC103827851 LOC103842502 LOC103846915 LOC103856964 LOC103861136 LOC103857671 LOC103870412 LOC103855723 LOC103865612 LOC103852155 LOC103874336 LOC103840412 LOC103844032 LOC103869745 LOC103846461 LOC103870373 LOC103855884 LOC103831309 LOC103854991 LOC103866705 LOC103854147 LOC103857017 LOC103862966 LOC103863580
LOC103859871 LOC103850403 LOC103858712 LOC103851987 LOC103853806 LOC103843456 LOC103835020 LOC103854532 LOC103870351 LOC103834635 LOC103846294

Targets with a motif in a conserved element (248):
LOC103832314, LOC103846033, LOC103832476, LOC103829488, LOC103852571, LOC103867981, LOC103838092, LOC103844493, LOC103858995, LOC103835192, LOC103873477, LOC103835716, LOC103866499, LOC103831335, LOC103861191, LOC103847368, LOC103828322, LOC103865229, LOC103842420, LOC103874575, LOC103862080, LOC103856907, LOC103842720, LOC103845464, LOC103858715,
LOC103872778, LOC103830875, LOC103846110, LOC103858554, LOC103836872, LOC103855421, LOC103866695, LOC103832096, LOC103850264, LOC103840787, LOC103841998, LOC103839693, LOC103834191, LOC103871979, LOC103847216, LOC103834033, LOC103831360, LOC103869437, LOC103839760, LOC103855586, LOC103854988, LOC103867297, LOC103866930, LOC103850484, LOC103868552,
LOC103846614, TRNAR-UCU, LOC103832216, LOC103842665, LOC103845067, LOC103860880, LOC103867306, LOC103867092, LOC103872462, LOC103872444, LOC103850972, LOC103853169, LOC103854130, LOC103835892, LOC103850898, LOC103830439, LOC103845301, LOC103867094, LOC103854831, LOC103848644, LOC103873738, LOC103866414, LOC103862747, LOC103834084, LOC103859208,
LOC103833175, LOC103871841, LOC103863458, LOC103875249, LOC103836507, LOC103840621, LOC103858851, LOC103834960, LOC103865427, LOC103871578, LOC103852219, LOC103843809, LOC103842597, LOC103864851, LOC103836902, LOC103832666, LOC103861693, LOC103839762, LOC103828820, LOC103854917, LOC103852041, LOC103871900, LOC103844505, LOC103865722, LOC103831154,
LOC103874797, LOC103830322, LOC103845896, LOC103842842, LOC103832367, LOC103829006, LOC103840647, LOC103872512, LOC103865531, LOC103868935, LOC103872361, LOC103861617, LOC103874335, LOC103851098, LOC103866484, LOC103829347, LOC103855435, LOC103865564, LOC103833444, LOC103856342, LOC103840170, LOC103837286, LOC103836107, LOC103869096, LOC103837923,
LOC103827597, LOC103842992, LOC103855859, LOC103866952, LOC103832099, LOC103844549, LOC103863166, LOC103844284, LOC103829906, LOC103827798, LOC103838848, LOC103860732, LOC103857258, LOC103858505, LOC103844233, LOC103850990, LOC103866566, LOC103830362, LOC103832880, LOC103831784, LOC103842039, LOC103858203, LOC103868753, LOC103847129, LOC103859865,
LOC103833088, LOC103868551, LOC103858401, LOC103829982, LOC103843224, LOC103872413, LOC103845560, LOC103866844, LOC103842844, LOC103861581, LOC103846435, LOC103852864, LOC103865664, LOC103832634, LOC103872128, LOC103837169, LOC103860684, LOC103875074, LOC103853072, LOC103833093, LOC103857147, LOC103869940, LOC103836675, LOC103842887, LOC103872142,
LOC103829741, LOC103834813, LOC103836618, LOC103852730, LOC103841262, LOC103870288, LOC103837198, LOC103831505, LOC103857946, LOC103865723, LOC103857412, LOC103856118, LOC103835886, LOC103858899, LOC103841058, LOC103842237, LOC103843406, LOC103865816, LOC103867038, LOC103872447, LOC103840171, LOC103840194, LOC103830223, LOC103852220, LOC103874584,
LOC103872727, LOC103832124, LOC103841464, LOC103870583, LOC103855438, TRNAG-GCC, LOC103844234, LOC103856861, LOC103866931, LOC103865096, LOC103849312, LOC103830340, LOC103858713, LOC103859217, LOC103845183, LOC103830468, LOC103867539, LOC103842825, LOC103831744, LOC103837514, LOC103870071, LOC103874760, LOC103860926, LOC103834313, LOC103866378,
LOC103870956, LOC103859257, LOC103851535, LOC103865306, LOC103847407, LOC103867039, LOC103858396, LOC103855988, LOC103847070, LOC103836439, LOC103858086, LOC103851628, LOC103850992, LOC103850993, LOC103866202, LOC103856143, LOC103843333, LOC103828352, LOC103860546, LOC103857678, LOC103842289, LOC103852379, LOC103852546
